Organism: Anabaena cylindrica PCC 7122. Proteins placed by automatic annotation (unreviewed entries).

Sub-pathway: sn-glycerol 3-phosphate from glycerol
Step 1 of 1: glycerol kinase (EC 2.7.1.30). Genes: glpK (Anacy_5720, K9ZP96)
  glycerol + ATP = sn-glycerol 3-phosphate + ADP + H(+) [RHEA:21644]

Pathway: glycerol degradation via glycerol kinase pathway (polyol metabolism) in Anabaena cylindrica PCC 7122.
